# Alanine, aspartate and glutamate metabolism - Patiria miniata (bat star)
KEGG pathway pmin00250
Organism: Patiria miniata (bat star) (Eukaryotes > Animals > other Deuterostomes > Echinoderms)
Derived from the reference map by orthology, which does not show that the pathway is active here.
Only part of this genome's gene assignments is listed here.
Class: Metabolism > Amino acid metabolism

Reactions
- L-Glutamine + 2-Oxoglutarate => L-Glutamate. 2 L-Glutamate + NAD+ <=> L-Glutamine + 2-Oxoglutarate + NADH + H+ (R00093, EC 1.4.1.14). Catalysed by glutamate synthase (NADH): 119722078.
- L-Glutamine => Ammonia + L-Glutamate. L-Glutamine + H2O <=> L-Glutamate + Ammonia (R00256, EC 6.3.5.5). Catalysed by carbamoyl-phosphate synthase / aspartate carbamoyltransferase / dihydroorotase: cad (119728544).
- L-Glutamine => Carbamoyl phosphate. 2 ATP + L-Glutamine + HCO3- + H2O <=> 2 ADP + Orthophosphate + L-Glutamate + Carbamoyl phosphate (R00575, EC 6.3.5.5). Catalysed by carbamoyl-phosphate synthase / aspartate carbamoyltransferase / dihydroorotase: cad.
- L-Aspartate => N6-(1,2-Dicarboxyethyl)-AMP. GTP + IMP + L-Aspartate <=> GDP + Orthophosphate + N6-(1,2-Dicarboxyethyl)-AMP (R01135, EC 6.3.4.4). Catalysed by adenylosuccinate synthase: 119740744.
- L-Aspartate => N-Carbamoyl-L-aspartate. Carbamoyl phosphate + L-Aspartate <=> Orthophosphate + N-Carbamoyl-L-aspartate (R01397, EC 2.1.3.2). Catalysed by carbamoyl-phosphate synthase / aspartate carbamoyltransferase / dihydroorotase: cad.
- L-Aspartate => N-(L-Arginino)succinate. ATP + L-Citrulline + L-Aspartate <=> AMP + Diphosphate + N-(L-Arginino)succinate (R01954, EC 6.3.4.5). Catalysed by argininosuccinate synthase: ass1 (119720388).
